# Chromatin organisation > histone chaperone activities > HIRA histone chaperone complex > component UBN

Organism: Oryza sativa Japonica Group
Source: MapMan bin assignment (MapMan store resource 541)

Genes assigned to this bin (1):
- LOC4338838 (ubinuclein-1)

Identifier: 12.2.3.2
Parent bin: Chromatin organisation > histone chaperone activities > HIRA histone chaperone complex
